Dimethylallyl diphosphate biosynthesis in Nocardioides caeni

Class: Isoprenoid biosynthesis. Proteins placed by automatic annotation (unreviewed entries).

Sub-pathway: dimethylallyl diphosphate from (2E)-4-hydroxy-3-methylbutenyl diphosphate
Step 1 of 1: 4-hydroxy-3-methylbut-2-enyl diphosphate reductase (EC 1.17.7.4). Genes: ispH (E9934_11760, A0A4S8N8C3)
  dimethylallyl diphosphate + 2 oxidized [2Fe-2S]-[ferredoxin] + H2O = (2E)-4-hydroxy-3-methylbut-2-enyl diphosphate + 2 reduced [2Fe-2S]-[ferredoxin] + 2 H(+) [RHEA:24825]
  isopentenyl diphosphate + 2 oxidized [2Fe-2S]-[ferredoxin] + H2O = (2E)-4-hydroxy-3-methylbut-2-enyl diphosphate + 2 reduced [2Fe-2S]-[ferredoxin] + 2 H(+) [RHEA:24488]
